Organism: Cylindrobasidium torrendii FP15055 ss-10. Proteins placed by automatic annotation (unreviewed entries).

Member. Genes: CYLTODRAFT_421315 (A0A0D7BEZ6)
  ATP + H2O = ADP + phosphate + H(+) [RHEA:13065]
Other members. Genes: MEF1 (CYLTODRAFT_485022, A0A0D7BTZ0)

Pathway: polypeptide chain elongation (protein biosynthesis) in Cylindrobasidium torrendii FP15055 ss-10.
